# Redox homeostasis > controlled reactive oxygen generation > NADPH-oxidase (Rboh)

Organism: Lolium perenne
Source: MapMan bin assignment (PLAZA 5.0)

Genes assigned to this bin (10):
V3.Lp_chr1_0G14870, V3.Lp_chr3_0G18268, V3.Lp_chr5_0G13480, V3.Lp_chr4_0G15896, V3.Lp_chr1_0G17906, V3.Lp_chr1_0G15006, V3.Lp_chr5_0G4762, V3.Lp_chr3_0G11640, V3.Lp_chr7_0.1G5246, V3.Lp_chr3_0G19184

Identifier: 10.1.1
Parent bin: Redox homeostasis > controlled reactive oxygen generation
